# Terpenoid backbone biosynthesis - Novilysobacter ciconiae
KEGG pathway lcic00900
Organism: Novilysobacter ciconiae (Prokaryotes > Bacteria > other Gammaproteobacteria > Novilysobacter)
The steps and any description are KEGG's general ones. This genome's genes are matched to them by orthology.
Only part of this genome's gene assignments is listed here.
Class: Metabolism > Metabolism of terpenoids and polyketides

C5 isoprenoid biosynthesis, non-mevalonate pathway (module M00096, partly present)
Step 1: D-Glyceraldehyde 3-phosphate + Pyruvate <=> 1-Deoxy-D-xylulose 5-phosphate. Pyruvate + D-Glyceraldehyde 3-phosphate <=> 1-Deoxy-D-xylulose 5-phosphate + CO2 (R05636, EC 2.2.1.7). Catalysed by 1-deoxy-D-xylulose-5-phosphate synthase: dxs (INQ41_04865).
Step 2: 1-Deoxy-D-xylulose 5-phosphate => 2-C-Methyl-D-erythritol 4-phosphate. 2-C-Methyl-D-erythritol 4-phosphate + NADP+ <=> 1-Deoxy-D-xylulose 5-phosphate + NADPH + H+ (R05688, EC 1.1.1.267). Catalysed by 1-deoxy-D-xylulose-5-phosphate reductoisomerase: INQ41_09380.
Step 3: 2-C-Methyl-D-erythritol 4-phosphate => 4-(Cytidine 5'-diphospho)-2-C-methyl-D-erythritol. 2-C-Methyl-D-erythritol 4-phosphate + CTP <=> 4-(Cytidine 5'-diphospho)-2-C-methyl-D-erythritol + Diphosphate (R05633, EC 2.7.7.60). Catalysed by 2-C-methyl-D-erythritol 4-phosphate cytidylyltransferase: INQ41_03975.
Step 4: 4-(Cytidine 5'-diphospho)-2-C-methyl-D-erythritol => 2-Phospho-4-(cytidine 5'-diphospho)-2-C-methyl-D-erythritol. 4-(Cytidine 5'-diphospho)-2-C-methyl-D-erythritol + ATP <=> 2-Phospho-4-(cytidine 5'-diphospho)-2-C-methyl-D-erythritol + ADP (R05634, EC 2.7.1.148). Catalysed by 4-diphosphocytidyl-2-C-methyl-D-erythritol kinase: ispE (INQ41_02370).
Step 5: 2-Phospho-4-(cytidine 5'-diphospho)-2-C-methyl-D-erythritol => 2-C-Methyl-D-erythritol 2,4-cyclodiphosphate. 2-Phospho-4-(cytidine 5'-diphospho)-2-C-methyl-D-erythritol <=> 2-C-Methyl-D-erythritol 2,4-cyclodiphosphate + CMP (R05637, EC 4.6.1.12). Catalysed by 2-C-methyl-D-erythritol 2,4-cyclodiphosphate synthase: ispF (INQ41_03980).
Step 6: 2-C-Methyl-D-erythritol 2,4-cyclodiphosphate => 1-Hydroxy-2-methyl-2-butenyl 4-diphosphate. 2-C-Methyl-D-erythritol 2,4-cyclodiphosphate + 2 Reduced ferredoxin <=> 1-Hydroxy-2-methyl-2-butenyl 4-diphosphate + H2O + 2 Oxidized ferredoxin (R08689, EC 1.17.7.1). Catalysed by (E)-4-hydroxy-3-methylbut-2-enyl-diphosphate synthase: ispG (INQ41_05080). Alternatively: 1-Hydroxy-2-methyl-2-butenyl 4-diphosphate + H2O + Oxidized flavodoxin <=> 2-C-Methyl-D-erythritol 2,4-cyclodiphosphate + Reduced flavodoxin (R10859, EC 1.17.7.3). Catalysed by (E)-4-hydroxy-3-methylbut-2-enyl-diphosphate synthase: ispG.
Step 7: 1-Hydroxy-2-methyl-2-butenyl 4-diphosphate => Isopentenyl diphosphate. 1-Hydroxy-2-methyl-2-butenyl 4-diphosphate + 2 Reduced ferredoxin + 2 H+ <=> Isopentenyl diphosphate + 2 Oxidized ferredoxin + H2O (R05884, EC 1.17.7.4). Catalysed by 4-hydroxy-3-methylbut-2-en-1-yl diphosphate reductase: ispH (INQ41_08995).
Step 8: Isopentenyl diphosphate <=> Dimethylallyl diphosphate. Reaction R01123.

C10-C20 isoprenoid biosynthesis, bacteria (module M00364, partly present)
Step 1: Dimethylallyl diphosphate + Isopentenyl diphosphate => Geranyl diphosphate. Dimethylallyl diphosphate + Isopentenyl diphosphate <=> Diphosphate + Geranyl diphosphate (R01658, EC 2.5.1.1). Catalysed by farnesyl diphosphate synthase: INQ41_09450.
Step 2: Geranyl diphosphate + Isopentenyl diphosphate => trans,trans-Farnesyl diphosphate. Geranyl diphosphate + Isopentenyl diphosphate <=> Diphosphate + trans,trans-Farnesyl diphosphate (R02003, EC 2.5.1.10). Catalysed by farnesyl diphosphate synthase: INQ41_09450.
Step 3: trans,trans-Farnesyl diphosphate + Isopentenyl diphosphate => Geranylgeranyl diphosphate. Reaction R02061.

Further reactions
- Acetyl-CoA <=> Acetoacetyl-CoA. 2 Acetyl-CoA <=> CoA + Acetoacetyl-CoA (R00238, EC 2.3.1.9). Catalysed by acetyl-CoA C-acetyltransferase: INQ41_00435, INQ41_05590.
- 1-Hydroxy-2-methyl-2-butenyl 4-diphosphate => Dimethylallyl diphosphate. Dimethylallyl diphosphate + 2 Oxidized ferredoxin + H2O <=> 1-Hydroxy-2-methyl-2-butenyl 4-diphosphate + 2 Reduced ferredoxin + 2 H+ (R08210, EC 1.17.7.4). Catalysed by 4-hydroxy-3-methylbut-2-en-1-yl diphosphate reductase: ispH.
- trans,trans-Farnesyl diphosphate => di-trans,poly-cis-Undecaprenyl diphosphate. trans,trans-Farnesyl diphosphate + 8 Isopentenyl diphosphate <=> di-trans,poly-cis-Undecaprenyl diphosphate + 8 Diphosphate (R06447, EC 2.5.1.31). Catalysed by undecaprenyl diphosphate synthase: uppS (INQ41_09370).
- trans,trans-Farnesyl diphosphate => all-trans-Octaprenyl diphosphate. trans,trans-Farnesyl diphosphate + 5 Isopentenyl diphosphate <=> all-trans-Octaprenyl diphosphate + 5 Diphosphate (R09248, EC 2.5.1.90). Catalysed by octaprenyl-diphosphate synthase: INQ41_04420.
